MapMan bin: Protein modification > acetylation > N-terminal acetylase (NatD)
Species: Elaeis guineensis
Database: MapMan bin assignment (PLAZA 5.0)
Identifier: 18.2.4
Parent bin: Protein modification > acetylation

Genes assigned to this bin (1):
- p5.00_sc00260_p0009
